Glutathione metabolism in Mucilaginibacter rubeus

Class: Sulfur metabolism. Proteins placed by automatic annotation (unreviewed entries).

Member: gamma-glutamyltransferase (EC 2.3.2.2); glutathione gamma-glutamate hydrolase (EC 3.4.19.13). Genes: ggt (DEO27_021950, A0A5C1I6M4)
  an N-terminal (5-L-glutamyl)-[peptide] + an alpha-amino acid = 5-L-glutamyl amino acid + an N-terminal L-alpha-aminoacyl-[peptide] [RHEA:23904]
  glutathione + H2O = L-cysteinylglycine + L-glutamate [RHEA:28807]
  an S-substituted glutathione + H2O = an S-substituted L-cysteinylglycine + L-glutamate [RHEA:59468]
